AGORA2 Syntrophus aciditrophicus SB: Pentose phosphate pathway
Organism: Syntrophus aciditrophicus SB
8 reactions and 6 genes.

1. Phosphoribosylpyrophosphate Synthetase (PRPPS), EC 2.7.6.1
   ATP + alpha-D-Ribose 5-phosphate <=> AMP + H+ + 5-Phospho-alpha-D-ribose 1-diphosphate  (cytosol)
   Genes: SYN_RS09010

2. Ribose-5-Phosphate Isomerase (RPI), EC 5.3.1.6
   alpha-D-Ribose 5-phosphate <=> D-ribulose 5-phosphate(2-)  (cytosol)
   Genes: SYN_RS00900

3. Ribulose 5-Phosphate 3-Epimerase (RPE), EC 5.1.3.1
   D-ribulose 5-phosphate(2-) <=> D-xylulose 5-phosphate(2-)  (cytosol)
   Genes: SYN_RS12550

4. Transketolase (TKT1), EC 2.2.1.1
   alpha-D-Ribose 5-phosphate + D-xylulose 5-phosphate(2-) <=> Glyceraldehyde 3-phosphate + Sedoheptulose 7-phosphate  (cytosol)
   Genes: SYN_RS01230

5. Transaldolase (TALA), EC 2.2.1.2
   Glyceraldehyde 3-phosphate + Sedoheptulose 7-phosphate <=> D-Erythrose 4-phosphate + D-Fructose 6-phosphate  (cytosol)

6. Sedoheptulose 1,7-bisphosphate D-glyceraldehyde-3-phosphate-lyase (FBA3), EC 4.1.2.13
   Sedoheptulose 1,7-bisphosphate <=> Dihydroxyacetone phosphate + D-Erythrose 4-phosphate  (cytosol)
   Genes: SYN_RS03620

7. Transketolase (TKT2), EC 2.2.1.1
   D-Erythrose 4-phosphate + D-xylulose 5-phosphate(2-) <=> D-Fructose 6-phosphate + Glyceraldehyde 3-phosphate  (cytosol)
   Genes: SYN_RS01230

8. ATPSedoheptulose 7-phosphate 1-phosphotransferase (PFK_3), EC 2.7.1.11
   ATP + Sedoheptulose 7-phosphate => ADP + H+ + Sedoheptulose 1,7-bisphosphate  (cytosol)
   Genes: SYN_RS07740